Organism: Asparagus officinalis
Source: MapMan bin assignment (PLAZA 5.0)

Genes assigned to this bin (1):
- evm.TU.AsparagusV1_02.193.V1.1

MapMan bin: DNA damage response > homologous recombination repair (HR) > single-strand annealing (SSA) pathway > protein factor (RAD51D)
Identifier: 14.3.8.2
Parent bin: DNA damage response > homologous recombination repair (HR) > single-strand annealing (SSA) pathway
